Organism: Cicer arietinum ICC4958
Source: Carietinum_icc4958Cyc enzyme list, placed on PMN pathways by enzyme name (computationally predicted pathway/genome database)

Steps:
1. acetyl-CoA + L-glutamate => N-acetyl-L-glutamate + coenzyme A + H+ (EC 2.3.1.1)
   enzyme: N-acetylglutamate synthase, encoded by Ca_08917, Ca_22673
2. N-acetyl-L-glutamate + ATP => N-acetylglutamyl-phosphate + ADP (EC 2.7.2.8)
   enzyme: acetylglutamate kinase, encoded by Ca_14736, Ca_29223
3. H+ + N-acetylglutamyl-phosphate + NADPH => N-acetyl-L-glutamate 5-semialdehyde + NADP+ + phosphate (EC 1.2.1.38)
   enzyme: N-acetylglutamylphosphate reductase, encoded by Ca_11990
4. L-glutamate + N-acetyl-L-glutamate 5-semialdehyde <=> N-acetyl-L-ornithine + 2-oxoglutarate (EC 2.6.1.11)
   enzyme: N-acetylornithine aminotransferase, encoded by Ca_26287
5. N-acetyl-L-ornithine + H2O => L-ornithine + acetate (EC 3.5.1.16)
   enzyme: acetylornithine deacetylase, encoded by Ca_28830, Ca_22708

Genes (8): Ca_08917, Ca_22673, Ca_14736, Ca_29223, Ca_11990, Ca_26287, Ca_28830, Ca_22708

This is the pathway L-ornithine biosynthesis I

Identifier: GLUTORN-PWY
Pathway class: L-Ornithine Biosynthesis
Part of: L-arginine biosynthesis I (via L-ornithine)
Evidence in the reference record: experimental

Summary (from the reference record of this pathway):
The non-protein amino acid ornithine is an important precursor involved in the biosynthesis of several compounds including arginine and proline, and polyamines. In plants ornithine is believed to be synthesized from glutamate via acetylated intermediates [PMID 16122935]. Two alternative routes have been proposed, the liner pathway (depicted here), and the cyclic pathway (arginine biosynthesis II (acetyl cycle)). In the linear pathway, acetylornithine deacetylase (NAOD) is required for releasing ornithine from acetylornithine in the last step. NAOD activity has not been reported in plants however putative acetylornithine deacetlyase coding genes exist in plants [PMID 16122935].
